Homologous recombination - Paraburkholderia sabiae
KEGG pathway psaa03440
Organism: Paraburkholderia sabiae (Prokaryotes > Bacteria > Betaproteobacteria > Paraburkholderia)
Projected from a reference pathway through KEGG orthologs, so not all of it need apply to this organism.
Class: Genetic Information Processing > Replication and repair

[Genes]
* recJ (QEN71_05835): single-stranded-DNA-specific exonuclease RecJ [K07462; EC 3.1.-.-]
* QEN71_01835: single-stranded DNA-binding protein [K03111]
* recO (QEN71_04620): DNA repair protein RecO [K03584]
* recR (QEN71_22280): recombination mediator RecR [K06187]
* recA (QEN71_02335): recombinase RecA [K03553]
* polA (QEN71_17885): DNA polymerase I [K02335; EC 2.7.7.7]
* ruvA (QEN71_26790): Holliday junction branch migration protein RuvA [K03550]
* ruvB (QEN71_26795): Holliday junction branch migration DNA helicase RuvB [K03551; EC 5.6.2.4]
* ruvC (QEN71_26780): crossover junction endodeoxyribonuclease RuvC [K01159; EC 3.1.21.10]
* recG (QEN71_26625): ATP-dependent DNA helicase RecG [K03655; EC 5.6.2.4]
* recB (QEN71_23185): exodeoxyribonuclease V subunit beta [K03582; EC 3.1.11.5]
* recC (QEN71_23190): exodeoxyribonuclease V subunit gamma [K03583; EC 3.1.11.5]
* recD (QEN71_23180): exodeoxyribonuclease V subunit alpha [K03581; EC 3.1.11.5]
* dnaE (QEN71_24465): DNA polymerase III subunit alpha [K02337; EC 2.7.7.7]
* dnaN (QEN71_00010): DNA polymerase III subunit beta [K02338; EC 2.7.7.7]
* QEN71_22290: DNA polymerase III subunit gamma/tau [K02343; EC 2.7.7.7]
* holA (QEN71_26940): DNA polymerase III subunit delta [K02340; EC 2.7.7.7]
* QEN71_21805: DNA polymerase III subunit delta' [K02341; EC 2.7.7.7]
* QEN71_03705: exonuclease domain-containing protein [K02342; EC 2.7.7.7]
* dnaQ (QEN71_04745): DNA polymerase III subunit epsilon [K02342; EC 2.7.7.7]
* QEN71_25195: DNA polymerase III subunit chi [K02339; EC 2.7.7.7]
* QEN71_29255: primosomal protein N' [K04066; EC 5.6.2.4]
* priB (QEN71_22495): primosomal replication protein N [K02686]
